Organism: Zea mays
Source: MapMan bin assignment (PLAZA 5.0)

Genes assigned to this bin (48):
LOC100191687, LOC100191901, LOC100193657, LOC100193676, LOC100272673, LOC100272795, LOC100272941, LOC100274540, LOC100275607, LOC100278502, LOC100279305, LOC100280310, LOC100281043, LOC100281125, LOC100281297, LOC100281401, LOC100281472, LOC100281692, LOC100282798, LOC100284465, LOC100285292, LOC100285550, LOC100286164, LOC100382128, LOC100382400,
LOC100382626, LOC100384035, LOC100384534, LOC100501847, LOC100502404, LOC103626124, LOC103626905, LOC103627543, LOC103628057, LOC103633052, LOC103635304, LOC103637142, LOC103638575, LOC103641952, LOC103643608, LOC103643612, Zm00001eb093580, Zm00001eb159120, Zm00001eb164550, Zm00001eb191100, Zm00001eb341230, Zm00001eb420270, Zm00001eb430270

MapMan bin: Solute transport > carrier-mediated transport > MOP superfamily > MATE family > metabolite transporter (DTX)
Identifier: 24.2.4.1.1
Parent bin: Solute transport > carrier-mediated transport > MOP superfamily > MATE family
